Carbohydrate-active enzymes of one genome, by CAZy family (locus or protein name [GenBank protein]).
Glycoside Hydrolases (GH) in 53 proteins; GlycosylTransferases (GT) in 45 proteins; Carbohydrate Esterases (CE) in 3 proteins; Carbohydrate-Binding Modules (CBM) in 12 proteins

GH1
  ERS450001_04205 (BglA) [CKI01693.1]
  ERS450001_03458 (GmuD) [CKH75613.1]
GH3
  ERS450001_01694 (NagZ) [CKH02525.1]
  ERS450001_00581 (BglX) [CKG67150.1]
GH4
  ERS450001_01583 (CelF) [CKG99211.1]
  ERS450001_03247 (MelA) [CKH57607.1]
GH8
  ERS450001_03624 (GuN) [CKH81767.1]
GH13
  ERS450001_01331 (TreY) [CKG91016.1]
  ERS450001_00852 (AmyS) [CKG75955.1]
  ERS450001_03095 (Trea_2) [CKH51057.1]
  ERS450001_03572 (MalS) [CKH79978.1]
GH18+CBM5
  ERS450001_02923 (Chia_2) [CKH43680.1]
GH19
  ERS450001_01011 (fragment) [CKG80587.1]
  ERS450001_00784 [CKG74078.1]
  ERS450001_00121 [CKG50597.1]
GH19+CBM73
  ERS450001_02702 (Chia_1) [CKH34139.1]
GH23
  ERS450001_04144 (MltC) [CKH99737.1]
  ERS450001_03331 [CKH60910.1]
  ERS450001_04388 [CKI07492.1]
  ERS450001_01082 (MltE) [CKG82910.1]
  ERS450001_00169 (MltF) [CKG52135.1]
  ERS450001_00995 (Mltd_1) [CKG80128.1]
  ERS450001_02960 (SlT) [CKH45271.1]
GH23+CBM50+CBM50
  ERS450001_02676 (Mltd_2) [CKH33150.1]
GH24
  ERS450001_04953 (fragment) [CKI21765.1]
  ERS450001_03637 (fragment) [CKH82201.1]
  ERS450001_00977 [CKG79687.1]
  ERS450001_02572 [CKH29749.1]
  ERS450001_01878 [CKH07954.1]
GH30
  ERS450001_03120 [CKH52050.1]
GH31
  ERS450001_03485 (Yici_2) [CKH76541.1]
  ERS450001_04750 (YihQ) [CKI18007.1]
  ERS450001_02899 (Yici_1) [CKH42644.1]
GH33
  ERS450001_01649 (Sbov12391) [CKH01293.1]
GH37
  ERS450001_01085 (Trea_1) [CKG83004.1]
  ERS450001_03639 (TreF) [CKH82261.1]
GH43
  ERS450001_02791 [CKH37871.1]
GH73
  ERS450001_01722 (FlgJ) [CKH03343.1]
  ERS450001_03573 (BaX) [CKH80012.1]
GH77
  ERS450001_03729 (MalQ) [CKH85515.1]
GH90
  ERS450001_02552 [CKH29158.1]
GH102
  ERS450001_04274 (MltA) [CKI03693.1]
GH103
  ERS450001_04435 (MltB) [CKI08958.1]
GH105
  ERS450001_00903 (YesR) [CKG77502.1]
GH108
  ERS450001_02925 [CKH43754.1]
GH127
  ERS450001_03557 [CKH79379.1]
GHnc
  ERS450001_04916 [CKI21202.1]
  ERS450001_03431 [CKH74630.1]
GT1
  ERS450001_00002 (fragment) [CKG46651.1]
  ERS450001_04498 [CKI10431.1]
GT2
  ERS450001_01753 (MdoH) [CKH04404.1]
  ERS450001_02321 (Yfdh_1) [CKH20954.1]
  ERS450001_02550 (Yfdh_2) [CKH29095.1]
  ERS450001_03528 (YibD) [CKH78229.1]
  ERS450001_00665 [CKG70024.1]
  ERS450001_00447 (PmrF) [CKG61879.1]
  ERS450001_02159 [CKH15844.1]
  ERS450001_00640 (WcaE) [CKG69182.1]
  ERS450001_03622 (BscA) [CKH81675.1]
  ERS450001_00636 (KfoC) [CKG69010.1]
  ERS450001_03344 (Yfdh_3) [CKH61399.1]
  ERS450001_00667 [CKG70107.1]
  ERS450001_02155 (Glft2) [CKH15719.1]
GT4
  ERS450001_03520 (WaaK) [CKH77854.1]
  ERS450001_03515 (TagE) [CKH77618.1]
  ERS450001_03512 (RfaG) [CKH77513.1]
  ERS450001_00666 [CKG70062.1]
  ERS450001_02158 [CKH15815.1]
  ERS450001_00651 (PimB) [CKG69582.1]
  ERS450001_00645 (WcaI) [CKG69391.1]
  ERS450001_01008 (RfaK) [CKG80447.1]
  ERS450001_00638 (WcaC) [CKG69080.1]
GT5
  ERS450001_03708 (GlgA) [CKH84761.1]
GT8
  ERS450001_03516 (WaaI) [CKH77659.1]
  ERS450001_03517 (RfaJ) [CKH77719.1]
GT9
  ERS450001_03522 (WaaC) [CKH77981.1]
  ERS450001_03523 (WaaF) [CKH78036.1]
  ERS450001_03511 (RfaQ) [CKH77483.1]
GT19
  ERS450001_02706 (LpxB) [CKH34311.1]
GT20
  ERS450001_00887 (OtsA) [CKG76951.1]
GT26
  ERS450001_04657 (RffM) [CKI16020.1]
GT28
  ERS450001_02811 (MurG) [CKH38783.1]
GT30
  ERS450001_03510 (WaaA) [CKH77450.1]
GT35
  ERS450001_03709 (GlgP) [CKH84803.1]
  ERS450001_03728 (MalP) [CKH85471.1]
GT51
  ERS450001_03919 (MtgA) [CKH92674.1]
  ERS450001_00210 (PbpC) [CKG53547.1]
  ERS450001_02747 (MrcB) [CKH36040.1]
  ERS450001_03749 (MrcA) [CKH86377.1]
GT56
  ERS450001_04655 (WecF) [CKI15974.1]
GT73
  ERS450001_03519 (WaaZ) [CKH77815.1]
GT83
  ERS450001_00444 (ArnT) [CKG61738.1]
GTnc
  ERS450001_02154 [CKH15693.1]
CE8
  ERS450001_02091 (YbhC) [CKH13988.1]
CE9
  ERS450001_02195 (NagA) [CKH16979.1]
CE11
  ERS450001_02805 (LpxC) [CKH38511.1]
CBM34+GH13
  ERS450001_02470 (Sbov03531) [CKH26183.1]
CBM48+GH13
  ERS450001_01332 (Glgx_1) [CKG91057.1]
  ERS450001_03705 (GlgB) [CKH84604.1]
  ERS450001_01330 (Sbov15671) [CKG90991.1]
  ERS450001_03706 (Glgx_2) [CKH84661.1]
CBM50
  ERS450001_04340 (NlpD) [CKI06050.1]
  ERS450001_04220 (Sbov30881) [CKI02132.1]
  ERS450001_00924 (LytM) [CKG78194.1]
  ERS450001_04475 (YgaU) [CKI09814.1]

This is Salmonella enterica subsp. enterica serovar Typhimurium NCTC13348.